# Inhibitor of nuclear factor kappa-B kinase subunit beta (Ikbkb, UniProt Q9QY78)

Organism: Rattus norvegicus
EC: 2.7.11.10

## Function
Serine kinase that plays an essential role in the NF-kappa-B signaling pathway which is activated by multiple stimuli such as inflammatory cytokines, bacterial or viral products, DNA damages or other cellular stresses. Acts as part of the canonical IKK complex in the conventional pathway of NF-kappa-B activation and phosphorylates inhibitors of NF-kappa-B on 2 critical serine residues. These modifications allow polyubiquitination of the inhibitors and subsequent degradation by the proteasome. In turn, free NF-kappa-B is translocated into the nucleus and activates the transcription of hundreds of genes involved in immune response, growth control, or protection against apoptosis. In addition to the NF-kappa-B inhibitors, phosphorylates several other components of the signaling pathway including NEMO/IKBKG, NF-kappa-B subunits RELA and NFKB1, as well as IKK-related kinases TBK1 and IKBKE. IKK-related kinase phosphorylations may prevent the overproduction of inflammatory mediators since they exert a negative regulation on canonical IKKs. Phosphorylates FOXO3, mediating the TNF-dependent inactivation of this pro-apoptotic transcription factor. Also phosphorylates other substrates including NCOA3, BCL10 and IRS1. Within the nucleus, acts as an adapter protein for NFKBIA degradation in UV-induced NF-kappa-B activation.

## Reactions catalysed
NF-kappa-B inhibitor alpha => NF-kappa-B inhibitor alpha + Phosphate

## Reactions it takes part in
Inhibitor of nuclear factor kappa-B kinase subunit alpha + Inhibitor of nuclear factor kappa-B kinase subunit beta => Inhibitor of nuclear factor kappa-B kinase subunit alpha + Inhibitor of nuclear factor kappa-B kinase subunit beta + Phosphate; catalysed by RAC-alpha serine/threonine-protein kinase
Nuclear factor NF-kappa-B p105 subunit + Inhibitor of nuclear factor kappa-B kinase subunit beta => Nuclear factor NF-kappa-B p105 subunit; catalysed by Inhibitor of nuclear factor kappa-B kinase

## Regulation
[Mitogen-activated protein kinase kinase kinase 14:Mitogen-activated protein kinase kinase kinase 1] activates (+) [Dual specificity phosphatase 1:Inhibitor of nuclear factor kappa-B kinase subunit alpha:Elongator complex protein 1:Inhibitor of nuclear factor kappa-B kinase subunit beta:Inhibitor of nuclear factor kappa-B kinase]
[Dual specificity phosphatase 1:Inhibitor of nuclear factor kappa-B kinase subunit alpha:Elongator complex protein 1:Inhibitor of nuclear factor kappa-B kinase subunit beta:Inhibitor of nuclear factor kappa-B kinase] activates (+) [Nuclear factor NF-kappa-B p105 subunit:NF-kappa-B inhibitor alpha]